Organism: Duncaniella dubosii. Proteins placed by automatic annotation (unreviewed entries).

Sub-pathway: AMP from ADP
Step 1 of 1: adenylate kinase (EC 2.7.4.3). Genes: adk (E7747_05985, A0A4P7W396)
  AMP + ATP = 2 ADP [RHEA:12973]

Sub-pathway: AMP from adenine
Step 1 of 1: adenine phosphoribosyltransferase (EC 2.4.2.7). Genes: apt (E7747_05295, A0A4P7W1Q6)
  AMP + diphosphate = 5-phospho-alpha-D-ribose 1-diphosphate + adenine [RHEA:16609]

Pathway: AMP biosynthesis via salvage pathway (purine metabolism) in Duncaniella dubosii.
